Path2Models BMID000000141799: Sesquiterpenoid and triterpenoid biosynthesis
Organism: Pan troglodytes
3 reactions and 2 genes.
The model assigns no subsystems; reactions are grouped by the KEGG pathway of their KEGG reaction, so a group may be only a fragment of its pathway. Arrows are two-way because the pipeline did not curate directions.

reaction | equation | compartment | EC | gene rule | PMID
farnesyl-diphosphate:farnesyl-diphosphate farnesyltransferase | 2 Farnesyl diphosphate <-> diphosphate(3-) + presqualene diphosphate | intracellular | 2.5.1.-, 2.5.1.103, 2.5.1.21, 2.5.1.96 | FDFT1 | -
presqualene-diphosphate diphosphate-lyase (reducing, squalene-forming) | H(+) + presqualene diphosphate + NADPH <-> diphosphate(3-) + squalene + NADP(+) | intracellular | 1.3.1.-, 1.3.1.96, 2.5.1.21 | FDFT1 | -
squalene,NADPH:oxygen oxidoreductase (2,3-epoxidizing) | H(+) + squalene + dioxygen + NADPH <-> (S)-2,3-epoxysqualene + H2O + NADP(+) | intracellular | 1.14.13.132, 1.14.99.7 | SQLE | -